Insect hormone biosynthesis - Colobus angolensis palliatus (Angola colobus)
KEGG pathway cang00981
Organism: Colobus angolensis palliatus (Angola colobus) (Eukaryotes > Animals > Mammals > Primates)
Genes are placed on KEGG's reference pathway by orthology. The organism may not use every step.
Class: Metabolism > Metabolism of terpenoids and polyketides

Reactions
  2-trans,6-trans-Farnesal => Farnesoic acid. 2-trans,6-trans-Farnesal + NAD+ + H2O <=> Farnesoic acid + NADH + H+ (R08146, EC 1.2.1.3). Catalysed by aldehyde dehydrogenase (NAD+): ALDH2 (105507919), ALDH1B1 (105509929), ALDH3A2 (105523481).
